Prephenate biosynthesis in Candidatus Pantoea floridensis

Class: Metabolic intermediate biosynthesis. Proteins placed by automatic annotation (unreviewed entries).

Sub-pathway: prephenate from chorismate
Step 1 of 1: chorismate mutase (EC 5.4.99.5); prephenate dehydrogenase (EC 1.3.1.12). Genes: SAMN06273570_2799 (A0A286BW62)
  chorismate = prephenate [RHEA:13897]
  prephenate + NAD(+) = 3-(4-hydroxyphenyl)pyruvate + CO2 + NADH [RHEA:13869]
Step 1 of 1: chorismate mutase (EC 5.4.99.5); prephenate dehydratase (EC 4.2.1.51). Genes: SAMN06273570_2800 (A0A286BW60)
  chorismate = prephenate [RHEA:13897]
  prephenate + H(+) = 3-phenylpyruvate + CO2 + H2O [RHEA:21648]
